Lipid metabolism > glycerolipid biosynthesis > phosphatidate > endoplasmic reticulum phosphatidate biosynthesis
Selaginella moellendorffii, MapMan bin assignment (PLAZA 5.0)

Identifier: 5.2.1.2
Parent bin: Lipid metabolism > glycerolipid biosynthesis > phosphatidate
Child terms with annotated genes: Lipid metabolism > glycerolipid biosynthesis > phosphatidate > endoplasmic reticulum phosphatidate biosynthesis > NAD-dependent glycerol-3-phosphate dehydrogenase (1); Lipid metabolism > glycerolipid biosynthesis > phosphatidate > endoplasmic reticulum phosphatidate biosynthesis > glycerol-3-phosphate acyltransferase (GPAT4-8) (3); Lipid metabolism > glycerolipid biosynthesis > phosphatidate > endoplasmic reticulum phosphatidate biosynthesis > glycerol-3-phosphate acyltransferase (GPAT9) (1); Lipid metabolism > glycerolipid biosynthesis > phosphatidate > endoplasmic reticulum phosphatidate biosynthesis > lysophosphatidate acyltransferase (LPAT) (2)

Lipid metabolism > glycerolipid biosynthesis > phosphatidate > endoplasmic reticulum phosphatidate biosynthesis > NAD-dependent glycerol-3-phosphate dehydrogenase (1):
SMO144G0071

Lipid metabolism > glycerolipid biosynthesis > phosphatidate > endoplasmic reticulum phosphatidate biosynthesis > glycerol-3-phosphate acyltransferase (GPAT4-8) (3):
SMO118G0061, SMO358G0346, SMO230G0108

Lipid metabolism > glycerolipid biosynthesis > phosphatidate > endoplasmic reticulum phosphatidate biosynthesis > glycerol-3-phosphate acyltransferase (GPAT9) (1):
- SMO164G0177

Lipid metabolism > glycerolipid biosynthesis > phosphatidate > endoplasmic reticulum phosphatidate biosynthesis > lysophosphatidate acyltransferase (LPAT) (2):
- SMO117G0246
- SMO367G0950
